Ribosome - Neorhizobium sp. SOG26
KEGG pathway neo03010
Organism: Neorhizobium sp. SOG26 (Prokaryotes > Bacteria > Alphaproteobacteria > Neorhizobium)
Genes are placed on KEGG's reference pathway by orthology. The organism may not use every step.
Class: Genetic Information Processing > Translation

[Genes]
- CYG48_15705: 30S ribosomal protein S1 [K02945]
- rpsB (CYG48_06375): 30S ribosomal protein S2 [K02967]
- CYG48_05305: 30S ribosomal protein S3 [K02982]
- CYG48_06165: 30S ribosomal protein S4 [K02986]
- CYG48_05360: 30S ribosomal protein S5 [K02988]
- CYG48_03720: 30S ribosomal protein S6 [K02990]
- CYG48_05255: 30S ribosomal protein S7 [K02992]
- CYG48_05345: 30S ribosomal protein S8 [K02994]
- CYG48_04245: 30S ribosomal protein S9 [K02996]
- CYG48_05270: 30S ribosomal protein S10 [K02946]
- CYG48_05390: 30S ribosomal protein S11 [K02948]
- CYG48_05250: 30S ribosomal protein S12 [K02950]
- CYG48_05385: 30S ribosomal protein S13 [K02952]
- CYG48_05340: 30S ribosomal protein S14 [K02954]
- CYG48_15465: 30S ribosomal protein S15 [K02956]
- CYG48_13955: 30S ribosomal protein S16 [K02959]
- CYG48_05320: 30S ribosomal protein S17 [K02961]
- rpsR (CYG48_03715): 30S ribosomal protein S18 [K02963]
- CYG48_05295: 30S ribosomal protein S19 [K02965]
- CYG48_16575: 30S ribosomal protein S20 [K02968]
- rpsU (CYG48_11190): 30S ribosomal protein S21 [K02970]
- rpsU (CYG48_16260): 30S ribosomal protein S21 [K02970]
- CYG48_05220: 50S ribosomal protein L1 [K02863]
- CYG48_05290: 50S ribosomal protein L2 [K02886]
- CYG48_05275: 50S ribosomal protein L3 [K02906]
- CYG48_05280: 50S ribosomal protein L4 [K02926]
- CYG48_05335: 50S ribosomal protein L5 [K02931]
- CYG48_05350: 50S ribosomal protein L6 [K02933]
- CYG48_05230: 50S ribosomal protein L7/L12 [K02935]
- CYG48_03705: 50S ribosomal protein L9 [K02939]
- CYG48_05225: 50S ribosomal protein L10 [K02864]
- rplK (CYG48_05215): 50S ribosomal protein L11 [K02867]
- CYG48_04250: 50S ribosomal protein L13 [K02871]
- CYG48_05325: 50S ribosomal protein L14 [K02874]
- CYG48_05370: 50S ribosomal protein L15 [K02876]
- CYG48_05310: 50S ribosomal protein L16 [K02878]
- CYG48_05400: 50S ribosomal protein L17 [K02879]
- CYG48_05355: 50S ribosomal protein L18 [K02881]
- CYG48_13975: 50S ribosomal protein L19 [K02884]
- CYG48_16315: 50S ribosomal protein L20 [K02887]
- rplU (CYG48_14760): 50S ribosomal protein L21 [K02888]
- CYG48_05300: 50S ribosomal protein L22 [K02890]
- CYG48_05285: 50S ribosomal protein L23 [K02892]
- CYG48_05330: 50S ribosomal protein L24 [K02895]
- CYG48_09280: 50S ribosomal protein L25 [K02897]
- CYG48_14765: 50S ribosomal protein L27 [K02899]
- CYG48_13060: 50S ribosomal protein L28 [K02902]
- CYG48_05315: 50S ribosomal protein L29 [K02904]
- CYG48_05365: 50S ribosomal protein L30 [K02907]
- CYG48_10800: 50S ribosomal protein L31 [K02909]
- CYG48_14175: 50S ribosomal protein L32 [K02911]
- rpmG (CYG48_04600): 50S ribosomal protein L33 [K02913]
- CYG48_00325: 50S ribosomal protein L34 [K02914]
- CYG48_16310: 50S ribosomal protein L35 [K02916]
- CYG48_10880: 50S ribosomal protein L36 [K02919]
- CYG48_12480: 16S ribosomal RNA [K01977]
- CYG48_14630: 16S ribosomal RNA [K01977]
- CYG48_15315: 16S ribosomal RNA [K01977]
- CYG48_19100: 16S ribosomal RNA [K01977]
- CYG48_12465: 23S ribosomal RNA [K01980]
- CYG48_14615: 23S ribosomal RNA [K01980]
- CYG48_15330: 23S ribosomal RNA [K01980]
- CYG48_19085: 23S ribosomal RNA [K01980]
- rrf (CYG48_12460): 5S ribosomal RNA [K01985]
- rrf (CYG48_14610): 5S ribosomal RNA [K01985]
- rrf (CYG48_15335): 5S ribosomal RNA [K01985]
- rrf (CYG48_19080): 5S ribosomal RNA [K01985]
